Organism: Danio rerio

Inferred computationally, by protein orthology, from the curated human pathway; names of forms and residue numbers follow that pathway's proteins.

Steps (the source gives no order; links and order are inferred where one step's product is used by another):

(1) IRAK1 induces oligomerisation of TRAF6
2 TRAF6 + p-2S,S376,T,T209,T387-IRAK1:TRAF6 → hp-IRAK1:3xTRAF6
Takes place in: cytosol
Where:
  p-2S,S376,T,T209,T387-IRAK1:TRAF6 = complex of TRAF6, p-2S,S376,T,T209,T387-IRAK1 (irak1)
  p-2S,S376,T,T209,T387-IRAK1 (irak1): with O-phospho-L-threonine at 387, O-phospho-L-serine at 376, O-phospho-L-threonine at 209, 2 x O-phospho-L-serine, O-phospho-L-threonine
  hp-IRAK1:3xTRAF6 = complex of 2 TRAF6, p-2S,S376,T,T209,T387-IRAK1:TRAF6
Evidence (PubMed): 12566447, 17063183, 10908665, 18070982
Leads to: step 2

(2) hp-IRAK1:3xTRAF6 binds UBE2N:UBE2V1:K63-polyUb
3 UBE2N:UBE2V1:K63polyUb + hp-IRAK1:3xTRAF6 → hp-IRAK1:3xTRAF6:3xUBE2N:UBE2V1:K63polyUb
Takes place in: cytosol
Where:
  UBE2N:UBE2V1:K63polyUb = complex of Homologues of UBE2N, K63polyUb, UBE2V1
  Homologues of UBE2N = any of ube2nb, ube2na
  hp-IRAK1:3xTRAF6:3xUBE2N:UBE2V1:K63polyUb = complex of 3 UBE2N:UBE2V1:K63polyUb, hp-IRAK1:3xTRAF6
Evidence (PubMed): 17135271
Leads to: step 3

(3) TRAF6 is K63 poly-ubiquitinated
hp-IRAK1:3xTRAF6:3xUBE2N:UBE2V1:K63polyUb → hp-IRAK1:3xK63-polyUb-TRAF6:3xUBE2N:UBE2V1
Takes place in: cytosol
Catalysed by: hp-IRAK1:3xTRAF6:3xUBE2N:UBE2V1:K63polyUb, ubiquitin-protein transferase activity (active unit: TRAF6) (EC 6.3.2.19)
Where:
  hp-IRAK1:3xK63-polyUb-TRAF6:3xUBE2N:UBE2V1 = complex of 3 UBE2N:UBE2V1, 2 K63polyUb-TRAF6 (traf6), hp-IRAK1:K63polyUb-TRAF6
  UBE2N:UBE2V1 = complex of Homologues of UBE2N, UBE2V1
  K63polyUb-TRAF6 (traf6): with ubiquitinylated lysine at 124
  hp-IRAK1:K63polyUb-TRAF6 = complex of p-2S,S376,T,T209,T387-IRAK1 (irak1), K63polyUb-TRAF6 (traf6)
Evidence (PubMed): 17135271
Leads to: step 4

(4) UBE2N:UBE2V1 dissociates from hp-IRAK1:3xK63-polyUb-TRAF6:3xUBE2N:UBE2V1
hp-IRAK1:3xK63-polyUb-TRAF6:3xUBE2N:UBE2V1 → 3 UBE2N:UBE2V1 + hp-IRAK1:3xK63polyUb-TRAF6
Takes place in: cytosol
Where:
  hp-IRAK1:3xK63polyUb-TRAF6 = complex of 2 K63polyUb-TRAF6 (traf6), hp-IRAK1:K63polyUb-TRAF6
Evidence (PubMed): 17135271

(5) hp-IRAK1,hp-IRAK4 bind Pellino1,2,3
2 Pellino 1,2,3 + p-2S,S376,T,T209,T387-IRAK1 (irak1) → hp-IRAK1: Pellino-1,2,3
Takes place in: cytosol
Where:
  Pellino 1,2,3 = any of peli1b, PELI2, PELI3
  hp-IRAK1: Pellino-1,2,3 = complex of Pellino 1,2,3, p-2S,S376,T,T209,T387-IRAK1 (irak1)
Evidence (PubMed): 12496252, 17997719, 17675297, 15917247, 12860405
Leads to: step 6

(6) hp-IRAK1, hp-IRAK4 4 phosphorylate Pellino-1 and 2
hp-IRAK1: Pellino-1,2,3 + ATP → hp-IRAK1: p-Pellino-1,2,(3) + ADP
Takes place in: cytosol
Catalysed by: hp-IRAK1: Pellino-1,2,3, protein serine/threonine kinase activity (EC 2.7.11.-)
Where:
  hp-IRAK1: p-Pellino-1,2,(3) = complex of p-2S,S376,T,T209,T387-IRAK1 (irak1), p-Pellino-1,2,(3)
  p-Pellino-1,2,(3) = any of phospho-peli1b, phospho-peli2, phospho-peli3
  phospho-peli1b: with phosphorylated residue
  phospho-peli2: with phosphorylated residue
  phospho-peli3: with phosphorylated residue
Evidence (PubMed): 12860405, 19264966
Leads to: step 7

(7) hp-IRAK1:p-Pellino, IRAK4:p-Pellino bind UBE2N:UBE2V1
2 UBE2N:UBE2V1:K63polyUb + hp-IRAK1: p-Pellino-1,2,(3) → IRAK1:Pellino:E2 complexes
Takes place in: cytosol
Where:
  IRAK1:Pellino:E2 complexes = any of hp-IRAK1: p-Pellino-1,2,(3):UBE2N:UBE2V1:K63polyUb, IRAK4: p-Pellino-1,2,3:UBE2N:UBE2V1:K63polyUb
  hp-IRAK1: p-Pellino-1,2,(3):UBE2N:UBE2V1:K63polyUb = complex of UBE2N:UBE2V1:K63polyUb, hp-IRAK1: p-Pellino-1,2,(3)
  IRAK4: p-Pellino-1,2,3:UBE2N:UBE2V1:K63polyUb = complex of IRAK4: p-Pellino-1,2,3, UBE2N:UBE2V1:K63polyUb
  IRAK4: p-Pellino-1,2,3 = complex of Ghost homologue of IRAK4, p-Pellino-1,2,(3)
Evidence (PubMed): 18347055, 17997719, 18180283, 16884718, 19022706, 18326498

(8) Pellino ubiquitinates IRAK1
hp-IRAK1: p-Pellino-1,2,(3):UBE2N:UBE2V1:K63polyUb → K63polyUb-hp-IRAK1:p-Pellino-1,2,(3):UBE2N:UBE2V1
Takes place in: cytosol
Catalysed by: hp-IRAK1: p-Pellino-1,2,(3):UBE2N:UBE2V1:K63polyUb, ubiquitin-protein transferase activity (EC 6.3.2.19)
Where:
  K63polyUb-hp-IRAK1:p-Pellino-1,2,(3):UBE2N:UBE2V1 = complex of UBE2N:UBE2V1, K63polyUb-hp-IRAK1:p-Pellino-1,2,(3)
  K63polyUb-hp-IRAK1:p-Pellino-1,2,(3) = complex of phospho-K63polyUb-hp-IRAK1 (irak1) {O-phospho-L-threonine at 209, O-phospho-L-serine at 376, O-phospho-L-threonine at 387, O-phospho-L-threonine, 2 x O-phospho-L-serine, ubiquitinylated lysine at 134, ubiquitinylated lysine at 160}, p-Pellino-1,2,(3)
Evidence (PubMed): 18347055, 17997719, 18180283, 16884718, 19022706, 18326498
Leads to: step 9

(9) K63polyUb-IRAK1 dissociates
K63polyUb-hp-IRAK1:p-Pellino-1,2,(3):UBE2N:UBE2V1 → UBE2N:UBE2V1 + phospho-K63polyUb-hp-IRAK1 (irak1) {O-phospho-L-threonine at 209, O-phospho-L-serine at 376, O-phospho-L-threonine at 387, O-phospho-L-threonine, 2 x O-phospho-L-serine, ubiquitinylated lysine at 134, ubiquitinylated lysine at 160} + p-Pellino-1,2,(3)
Takes place in: cytosol
Evidence (PubMed): 18347055, 17997719, 18180283, 16884718, 19022706, 18326498
Leads to: step 10

(10) NEMO binds polyubiquitinated IRAK1
CHUK:IKBKB:IKBKG + phospho-K63polyUb-hp-IRAK1 (irak1) {O-phospho-L-threonine at 209, O-phospho-L-serine at 376, O-phospho-L-threonine at 387, O-phospho-L-threonine, 2 x O-phospho-L-serine, ubiquitinylated lysine at 134, ubiquitinylated lysine at 160} → Poly-K6-Ub-hp-IRAK1:CHUK:IKBKB:IKBKG
Takes place in: cytosol
Where:
  CHUK:IKBKB:IKBKG = complex of IKBKG, IKBKB, CHUK
  Poly-K6-Ub-hp-IRAK1:CHUK:IKBKB:IKBKG = complex of CHUK:IKBKB:IKBKG, phospho-K63polyUb-hp-IRAK1 (irak1) {O-phospho-L-threonine at 209, O-phospho-L-serine at 376, O-phospho-L-threonine at 387, O-phospho-L-threonine, 2 x O-phospho-L-serine, ubiquitinylated lysine at 134, ubiquitinylated lysine at 160}
Evidence (PubMed): 18180283, 19022706, 16603398, 16547522

(11) IL1R1 binds IL1R1 inhibitors
IL1R1 inhibitors [extracellular region] + IL1R1 [plasma membrane] → IL1R1:IL1R1 inhibitors [plasma membrane]
Where:
  IL1R1 inhibitors = any of anakinra (6972), isunakinra (9704)
  IL1R1:IL1R1 inhibitors = complex of IL1R1 inhibitors, IL1R1
Evidence (PubMed): 2147937, 11920396, 12687534, 8849376, 27466718, 32209661, 28727604, 11094434
Leads to: step 12

(12) IL1B,Myr82K-Myr83K-IL1A:IL1R1
Myr82K-Myr83K-IL1A (il1fma) [extracellular region] + IL1R1 [plasma membrane] → IL1B,Myr82K-Myr83K-IL1A:IL1R1 [plasma membrane]
Negative regulators: IL1R1:IL1R1 inhibitors [plasma membrane]
Where:
  Myr82K-Myr83K-IL1A (il1fma): with N6-myristoyl-L-lysine at 82, N6-myristoyl-L-lysine at 83
  IL1B,Myr82K-Myr83K-IL1A:IL1R1 = complex of Myr82K-Myr83K-IL1A (il1fma), IL1R1
Evidence (PubMed): 2946959, 8327496
Follows, from another pathway: Interleukin-1 family are secreted

(13) TAK1 is activated within the TAK1 complex
hp-IRAK1:K6-poly-Ub oligo-TRAF6:TAK1 complex → hp-IRAK1:K63polyUboligo-TRAF6:Activated TAK1 complex
Takes place in: cytosol
Where:
  hp-IRAK1:K6-poly-Ub oligo-TRAF6:TAK1 complex = complex of TAK1 complex, hp-IRAK1:3xK63polyUb-TRAF6
  TAK1 complex = complex of MAP3K7, TAB2,TAB3, Ghost homologue of TAB1
  TAB2,TAB3 = any of TAB2, TAB3
  hp-IRAK1:K63polyUboligo-TRAF6:Activated TAK1 complex = complex of TAK1 complex, hp-IRAK1:3xK63-polyUb-TRAF6:3xUBE2N:UBE2V1
Evidence (PubMed): 14633987, 15327770, 10702308

(14) Interleukin-1 receptor type 2 binds Interleukin 1
Myr82K-Myr83K-IL1A (il1fma) [extracellular region] + IL1R2 [plasma membrane] → IL1B,Myr82K-Myr83K-IL1A:IL1R2 [plasma membrane]
Where:
  IL1B,Myr82K-Myr83K-IL1A:IL1R2 = complex of Myr82K-Myr83K-IL1A (il1fma), IL1R2
Evidence (PubMed): 1833184, 7848516, 8327496, 8332913
Follows, from another pathway: Interleukin-1 family are secreted

(15) IL1 receptor antagonist protein binds Interleukin 1 receptors
il1fma(26-177) + IL1R1:IL1R2 → IL1R1:IL1R2:IL1RN
Takes place in: plasma membrane
Where:
  IL1R1:IL1R2 = any of IL1R1, IL1R2
  IL1R1:IL1R2:IL1RN = complex of il1fma(26-177), IL1R1:IL1R2
Evidence (PubMed): 1828071, 2139180

(16) p62:MEKK3 binds to TRAF6
TRAF6 + MAP3K3:SQSTM1 → MAP3K3:SQSTM1:TRAF6
Takes place in: cytosol
Negative regulators: il1fma(117-269)
Where:
  MAP3K3:SQSTM1 = complex of MAP3K3, SQSTM1
  MAP3K3:SQSTM1:TRAF6 = complex of TRAF6, MAP3K3:SQSTM1
Evidence (PubMed): 19903815, 14661019

(17) IKBA is phosphorylated by Phospho IKKB kinase
nfkbiab + 2 ATP → phospho-nfkbiab {O-phospho-L-serine at 32, O-phospho-L-serine at 36} + 2 ADP
Takes place in: cytosol
Catalysed by: phospho-ikbkb, protein serine/threonine kinase activity (EC 2.7.11.-)
Where:
  phospho-ikbkb: with O-phospho-L-serine at 177, O-phospho-L-serine at 181
Evidence (PubMed): 9346484, 12791687

Members (sub-pathways included) (39): 6972, 9704, A0A0N4SUD2, A0A0R4IJE4, A0A0R4IN79, A0A8N7T7L4, E7EYZ1, E7F4Y9, E7F5V6, E7FGC6, F1QDJ2, casp10, chuk, cul1a, ikbip, ikbkb, ikbkg, il1fma, irak1, map3k3, map3k7, n4bp1, nfkbiab, nlrx1, pafah1b1a, peli1b, peli2, peli3, rps27a, skp1, sqstm1, tab2, tab3, traf6, uba52, ubc, ube2na, ube2nb, ube2v1

These steps make up the pathway: Interleukin-1 signaling
Reactome R-DRE-9020702; GO: interleukin-1-mediated signaling pathway (GO:0070498)

Part of: Interleukin-1 family signaling
Contains the pathways:
- MAP3K8 (TPL2)-dependent MAPK1/3 activation
- TAK1-dependent IKK and NF-kappa-B activation

Evidence (PubMed): 11081518, 17997719, 20086235, 17507369, 10899313, 12445398, 19161412, 25557042, 27307043, 11057907, 18347055, 17675297, 16884718, 11278614, 18276832, 10094049, 22315422, 11879550, 16286016